Organism: Limosilactobacillus gastricus DSM 16045. Proteins placed by automatic annotation (unreviewed entries).

Sub-pathway: GMP from guanine
Step 1 of 1: hypoxanthine phosphoribosyltransferase (EC 2.4.2.8). Genes: FC60_GL001047 (A0A0R1V9P6)
  GMP + diphosphate = guanine + 5-phospho-alpha-D-ribose 1-diphosphate [RHEA:25424]
  IMP + diphosphate = hypoxanthine + 5-phospho-alpha-D-ribose 1-diphosphate [RHEA:17973]

Pathway: GMP biosynthesis via salvage pathway (purine metabolism) in Limosilactobacillus gastricus DSM 16045.
